One subsystem of EMBL GEMs Niabella aurantiaca DSM 17617, a genome-scale metabolic model of Niabella aurantiaca DSM 17617: 22 reactions and 21 genes.
The model file names no subsystems; reactions are grouped by the subsystem or pathway that their identifiers have in BiGG, VMH, KEGG or MetaCyc, so a group may be only a fragment of its pathway.

- N2-Acetyl-L-ornithine + 2-Oxoglutarate <=> N-Acetyl-L-glutamate 5-semialdehyde + L-Glutamate in the cytosol. Acetylornithine transaminase (EC 2.6.1.11), encoded by WP_018627136.1 or WP_018630786.1.
- N-Acetyl-L-glutamate 5-semialdehyde + NADP+ + Phosphate <=> N-Acetyl-L-glutamyl 5-phosphate + H+ + NADPH in the cytosol. N-acetyl-g-glutamyl-phosphate reductase (EC 1.2.1.38), encoded by WP_018627816.1.
- N-Acetyl-L-glutamate 5-semialdehyde + H2O => Acetate + L-Glutamate 5-semialdehyde in the cytosol. N-acetylornithine deacetylase, encoded by WP_018627129.1.
- L-Glutamate 5-semialdehyde => 1-Pyrroline-5-carboxylate + H+ + H2O in the cytosol. L-glutamate 5-semialdehyde dehydratase (spontaneous), spontaneous (no gene).
- 1-Pyrroline-5-carboxylate + 2 H2O + NAD+ => L-Glutamate + H+ + NADH in the cytosol. 1-pyrroline-5-carboxylate dehydrogenase (EC 1.5.1.12), encoded by WP_018626703.1 or WP_018630919.1.
- Acetyl-CoA + L-Glutamate => N-Acetyl-L-glutamate + CoA + H+ in the cytosol. N-acetylglutamate synthase (EC 2.3.1.1), no gene assigned.
- N-Acetyl-L-glutamate + ATP => N-Acetyl-L-glutamyl 5-phosphate + ADP in the cytosol. Acetylglutamate kinase (EC 2.7.2.8), encoded by WP_018627131.1.
- 1-Pyrroline-5-carboxylate + 2 H+ + NADPH => NADP+ + L-Proline in the cytosol. Pyrroline-5-carboxylate reductase (EC 1.5.1.2), encoded by WP_018631014.1.
- FAD + L-Proline => 1-Pyrroline-5-carboxylate + FADH2 + H+ in the cytosol. Proline dehydrogenase (EC 1.5.99.8), encoded by WP_018626703.1.
- 1-Pyrroline-5-carboxylate + 2 H+ + NADH => NAD+ + L-Proline in the cytosol. Pyrroline-5-carboxylate reductase(nadh) (EC 1.5.99.8), encoded by WP_018631014.1.
- 2 ATP + L-Glutamine + H2O + Bicarbonate => 2 ADP + Carbamoyl phosphate + L-Glutamate + 2 H+ + Phosphate in the cytosol. Carbamoyl-phosphate synthase (glutamine-hydrolysing) (EC 6.3.5.5), encoded by WP_018627519.1 or WP_018630419.1 or (WP_018627519.1 and WP_018630419.1).
- Carbamoyl phosphate + Ornithine <=> L-Citrulline + H+ + Phosphate in the cytosol. Ornithine carbamoyltransferase (EC 2.1.3.3), encoded by WP_018627134.1.
- L-Aspartate + ATP + L-Citrulline => AMP + N(omega)-(L-Arginino)succinate + H+ + Diphosphate in the cytosol. Argininosuccinate synthase (EC 6.3.4.5), encoded by WP_018627818.1.
- N(omega)-(L-Arginino)succinate <=> L-Arginine + Fumarate in the cytosol. Argininosuccinate lyase (EC 4.3.2.1), encoded by WP_018627127.1.
- L-Arginine + H+ => Agmatine + CO2 in the cytosol. Arginine decarboxylase (EC 4.1.1.19), encoded by WP_018626401.1.
- Agmatine + H2O => Putrescine + Urea in the cytosol. Agmatinase (EC 3.5.3.11), encoded by WP_018630241.1.
- 2-Oxoglutarate + Putrescine => 4-Aminobutanal + L-Glutamate in the cytosol. Putrescine Transaminase (EC 2.6.1.82), encoded by WP_018630786.1.
- 4-Aminobutanal + H2O + NAD+ => 4-Aminobutanoate + 2 H+ + NADH in the cytosol. Aminobutyraldehyde dehydrogenase (EC 1.2.1.3), encoded by WP_018629713.1.
- 4-Aminobutanoate + 2-Oxoglutarate => L-Glutamate + Succinic semialdehyde in the cytosol. 4-aminobutyrate transaminase (EC 2.6.1.19), encoded by WP_018628679.1 or WP_018630539.1.
- H2O + NAD+ + Succinic semialdehyde => 2 H+ + NADH + Succinate in the cytosol. Succinate-semialdehyde dehydrogenase (NAD) (EC 1.2.1.24), encoded by WP_018625932.1 or WP_018630222.1.
- H2O + NADP+ + Succinic semialdehyde => 2 H+ + NADPH + Succinate in the cytosol. Succinate-semialdehyde dehydrogenase (NADP) (EC 1.2.1.79), encoded by WP_018625932.1 or WP_018628687.1 or WP_018630222.1.
- 2-Oxoglutarate + Ornithine => L-Glutamate + L-Glutamate 5-semialdehyde in the cytosol. Ornithine transaminase (EC 2.6.1.13), encoded by WP_018630786.1.

Genes: WP_018628679.1, WP_018630539.1, WP_018629713.1, WP_018627131.1, WP_018627136.1, WP_018630786.1, WP_018630241.1, WP_018627816.1, WP_018626401.1, WP_018627127.1, WP_018627818.1, WP_018627519.1, WP_018630419.1, WP_018627129.1, WP_018627134.1, WP_018626703.1, WP_018630919.1, WP_018631014.1, WP_018625932.1, WP_018630222.1, WP_018628687.1

Subsystem: Arginine and proline metabolism